Organism: Streptomyces spinoverrucosus. Proteins placed by automatic annotation (unreviewed entries).

Member: glucose-1-phosphate adenylyltransferase (EC 2.7.7.27). Genes: glgC (SSP24_04950, A0A4Y3VAK3)
  alpha-D-glucose 1-phosphate + ATP + H(+) = ADP-alpha-D-glucose + diphosphate [RHEA:12120]
Member: maltokinase (EC 2.7.1.175). Genes: SSP24_38460 (A0A4Y3VKE1), SSP24_83990 (A0A4Y3VUU7)
  D-maltose + ATP = alpha-maltose 1-phosphate + ADP + H(+) [RHEA:31915]
Other members. Genes: glgB2 (SSP24_38450, A0A4Y3VK67)

Pathway: glycogen biosynthesis (glycan biosynthesis) in Streptomyces spinoverrucosus.
